Aminoacyl-tRNA biosynthesis - Frondihabitans sp. PAMC 28766
KEGG pathway frp00970
Organism: Frondihabitans sp. PAMC 28766 (Prokaryotes > Bacteria > Actinomycetota > Frondihabitans)
Genes are placed on KEGG's reference pathway by orthology. The organism may not use every step.
Class: Genetic Information Processing > Translation

Reactions
* L-Tyrosine => L-Tyrosyl-tRNA(Tyr). ATP + L-Tyrosine + tRNA(Tyr) <=> AMP + Diphosphate + L-Tyrosyl-tRNA(Tyr) (R02918, EC 6.1.1.1). Catalysed by tyrosyl-tRNA synthetase: AX769_11020.
* L-Alanine => L-Alanyl-tRNA. ATP + L-Alanine + tRNA(Ala) <=> AMP + Diphosphate + L-Alanyl-tRNA (R03038, EC 6.1.1.7). Catalysed by alanyl-tRNA synthetase: AX769_13105.
* L-Arginine => L-Arginyl-tRNA(Arg). ATP + L-Arginine + tRNA(Arg) <=> AMP + Diphosphate + L-Arginyl-tRNA(Arg) (R03646, EC 6.1.1.19). Catalysed by arginyl-tRNA synthetase: AX769_14750.
* L-Asparaginyl-tRNA(Asn) => L-Aspartyl-tRNA(Asn). L-Asparaginyl-tRNA(Asn) + L-Glutamate + Orthophosphate + ADP <=> L-Aspartyl-tRNA(Asn) + L-Glutamine + ATP + H2O (R04212, EC 6.3.5.6). Catalysed by aspartyl-tRNA(Asn)/glutamyl-tRNA(Gln) amidotransferase subunit A: AX769_09435, AX769_17770; aspartyl-tRNA(Asn)/glutamyl-tRNA(Gln) amidotransferase subunit C: AX769_09430.
* L-Cysteine => L-Cysteinyl-tRNA(Cys). ATP + L-Cysteine + tRNA(Cys) <=> AMP + Diphosphate + L-Cysteinyl-tRNA(Cys) (R03650, EC 6.1.1.16). Catalysed by cysteinyl-tRNA synthetase: AX769_06870.
* Glutaminyl-tRNA => L-Glutamyl-tRNA(Gln). Glutaminyl-tRNA + L-Glutamate + Orthophosphate + ADP <=> L-Glutamyl-tRNA(Gln) + L-Glutamine + ATP + H2O (R03905, EC 6.3.5.7). Catalysed by aspartyl-tRNA(Asn)/glutamyl-tRNA(Gln) amidotransferase subunit A: AX769_09435, AX769_17770; aspartyl-tRNA(Asn)/glutamyl-tRNA(Gln) amidotransferase subunit C: AX769_09430.
* Glycine => Glycyl-tRNA(Gly). ATP + Glycine + tRNA(Gly) <=> AMP + Diphosphate + Glycyl-tRNA(Gly) (R03654, EC 6.1.1.14). Catalysed by glycyl-tRNA synthetase: AX769_14110.
* L-Isoleucine => L-Isoleucyl-tRNA(Ile). ATP + L-Isoleucine + tRNA(Ile) <=> AMP + Diphosphate + L-Isoleucyl-tRNA(Ile) (R03656, EC 6.1.1.5). Catalysed by isoleucyl-tRNA synthetase: ileS (AX769_10155).
* L-Leucine => L-Leucyl-tRNA. ATP + L-Leucine + tRNA(Leu) <=> AMP + Diphosphate + L-Leucyl-tRNA (R03657, EC 6.1.1.4). Catalysed by leucyl-tRNA synthetase: AX769_14265.
* L-Lysine => L-Lysyl-tRNA. ATP + L-Lysine + tRNA(Lys) <=> AMP + Diphosphate + L-Lysyl-tRNA (R03658, EC 6.1.1.6). Catalysed by lysyl-tRNA synthetase, class II: AX769_04835.
* L-Methionine => L-Methionyl-tRNA. ATP + L-Methionine + tRNA(Met) <=> AMP + Diphosphate + L-Methionyl-tRNA (R03659, EC 6.1.1.10). Catalysed by methionyl-tRNA synthetase: AX769_08035.
* L-Phenylalanine => L-Phenylalanyl-tRNA(Phe). ATP + L-Phenylalanine + tRNA(Phe) <=> AMP + Diphosphate + L-Phenylalanyl-tRNA(Phe) (R03660, EC 6.1.1.20). Catalysed by phenylalanyl-tRNA synthetase alpha chain: AX769_10975; phenylalanyl-tRNA synthetase beta chain: AX769_10980.
* L-Proline => L-Prolyl-tRNA(Pro). ATP + L-Proline + tRNA(Pro) <=> AMP + Diphosphate + L-Prolyl-tRNA(Pro) (R03661, EC 6.1.1.15). Catalysed by prolyl-tRNA synthetase: AX769_13565, AX769_14505.
* L-Serine => L-Seryl-tRNA(Ser). ATP + L-Serine + tRNA(Ser) <=> AMP + Diphosphate + L-Seryl-tRNA(Ser) (R03662, EC 6.1.1.11). Catalysed by seryl-tRNA synthetase: AX769_01540.
* L-Threonine => L-Threonyl-tRNA(Thr). ATP + L-Threonine + tRNA(Thr) <=> AMP + Diphosphate + L-Threonyl-tRNA(Thr) (R03663, EC 6.1.1.3). Catalysed by threonyl-tRNA synthetase: thrS (AX769_13200).
* L-Tryptophan => L-Tryptophanyl-tRNA(Trp). ATP + L-Tryptophan + tRNA(Trp) <=> AMP + Diphosphate + L-Tryptophanyl-tRNA(Trp) (R03664, EC 6.1.1.2). Catalysed by tryptophanyl-tRNA synthetase: AX769_18405.
* L-Glutamate => L-Glutamyl-tRNA(Glu). tRNA(Glu) + L-Glutamate + ATP <=> L-Glutamyl-tRNA(Glu) + Diphosphate + AMP (R05578, EC 6.1.1.17). Catalysed by glutamyl-tRNA synthetase: AX769_06980.
* L-Serine => L-Seryl-tRNA(Sec). ATP + L-Serine + tRNA(Sec) <=> AMP + Diphosphate + L-Seryl-tRNA(Sec) (R08218, EC 6.1.1.11). Catalysed by seryl-tRNA synthetase: AX769_01540.

Other genes on the map
* AX769_04245: tRNA-Ala [K14218]
* AX769_07785: tRNA-Ala [K14218]
* AX769_10255: tRNA-Ala [K14218]
* AX769_14765: tRNA-Arg [K14219]
* AX769_01040: tRNA-Arg [K14219]
* AX769_07120: tRNA-Arg [K14219]
* AX769_09745: tRNA-Arg [K14219]
* AX769_14045: tRNA-Asn [K14220]
* AX769_04760: tRNA-Asp [K14221]
* AX769_13260: tRNA-Cys [K14222]
* AX769_06990: tRNA-Gln [K14223]
* AX769_08205: tRNA-Gln [K14223]
* AX769_15625: tRNA-Glu [K14224]
* AX769_04765: tRNA-Glu [K14224]
* AX769_09915: tRNA-Gly [K14225]
* AX769_02640: tRNA-Gly [K14225]
* AX769_13255: tRNA-Gly [K14225]
* AX769_09710: tRNA-His [K14226]
* AX769_04240: tRNA-Ile [K14227]
* AX769_04315: tRNA-Leu [K14228]
* AX769_12420: tRNA-Leu [K14228]
* AX769_09410: tRNA-Leu [K14228]
* AX769_08695: tRNA-Leu [K14228]
* AX769_12850: tRNA-Leu [K14228]
* AX769_06715: tRNA-Lys [K14229]
* AX769_17890: tRNA-Lys [K14229]
* AX769_09225: tRNA-Met [K14230]
* AX769_19100: tRNA-Met [K14230]
* AX769_14025: tRNA-Met [K14230]
* AX769_16495: tRNA-Met [K14230]
* AX769_16180: tRNA-Met [K14230]
* AX769_04755: tRNA-Phe [K14231]
* AX769_11185: tRNA-Pro [K14232]
* AX769_18545: tRNA-Pro [K14232]
* AX769_09920: tRNA-Pro [K14232]
* AX769_04925: tRNA-Ser [K14233]
* AX769_18630: tRNA-Ser [K14233]
* AX769_01530: tRNA-Ser [K14233]
* AX769_01280: tRNA-Ser [K14233]
* AX769_07020: tRNA-Thr [K14234]
* AX769_19105: tRNA-Thr [K14234]
* AX769_18475: tRNA-Thr [K14234]
* AX769_18800: tRNA-Trp [K14235]
* AX769_19140: tRNA-Tyr [K14236]
* AX769_13705: tRNA-Val [K14237]
* AX769_13250: tRNA-Val [K14237]
* AX769_13265: tRNA-Val [K14237]
